# Cell cycle organisation > mitosis and meiosis > meiotic recombination > DNA strand exchange > RPA presynaptic filament assembly factor complex > component RPA3

Organism: Setaria italica
Source: MapMan bin assignment (PLAZA 5.0)

Genes assigned to this bin (2):
- Seita.5G059000
- Seita.9G166300

Identifier: 13.3.5.4.4.3
Parent bin: Cell cycle organisation > mitosis and meiosis > meiotic recombination > DNA strand exchange > RPA presynaptic filament assembly factor complex
